Pathway: Sulfur metabolism - Marinomonas arctica
KEGG pathway mard00920
Organism: Marinomonas arctica (Prokaryotes > Bacteria > other Gammaproteobacteria > Marinomonas)
The steps and any description are KEGG's general ones. This genome's genes are matched to them by orthology.
Class: Metabolism > Energy metabolism

Sulfur is an essential element for life and the metabolism of organic sulfur compounds plays an important role in the global sulfur cycle. Sulfur occurs in various oxidation states ranging from +6 in sulfate to -2 in sulfide (H2S). Sulfate reduction can occur in both an energy consuming assimilatory pathway and an energy producing dissimilatory pathway. The assimilatory pathway, which is found in a wide range of organisms, produces reduced sulfur compounds for the biosynthesis of S-containing amino acids and does not lead to direct excretion of sulfide. In the dissimilatory pathway, which is restricted to obligatory anaerobic bacterial and archaeal lineages, sulfate (or sulfur) is the terminal electron acceptor of the respiratory chain producing large quantities of inorganic sulfide. Both pathways start from the activation of sulfate by reaction with ATP to form adenylyl sulfate (APS). In the assimilatory pathway APS is converted to 3'-phosphoadenylyl sulfate (PAPS) and then reduced to sulfite, and sulfite is further reduced to sulfide by the assimilatory sulfite reductase. In the dissimilatory pathway APS is directly reduced to sulfite, and sulfite is further reduced to sulfide by the dissimilatory sulfite reductase. The capacity for oxidation of sulfur is quite widespread among bacteria and archaea, comprising phototrophs and chemolithoautotrophs. The SOX (sulfur-oxidation) system is a well-known sulfur oxidation pathway and is found in both photosynthetic and non-photosynthetic sulfur-oxidizing bacteria. Green sulfur bacteria and purple sulfur bacteria carry out anoxygenic photosynthesis with reduced sulfur compounds such as sulfide and elemental sulfur, as well as thiosulfate (in some species with the SOX system), as the electron donor for photoautotrophic growth. In some chemolithoautotrophic sulfur oxidizers (such as Thiobacillus denitrificans), it has been suggested that dissimilatory sulfur reduction enzymes operate in the reverse direction, forming a sulfur oxidation pathway from sulfite to APS and then to sulfate.

Cysteine biosynthesis, serine => cysteine (module M00021, complete in this genome):
Step 1: L-Serine => O-Acetyl-L-serine. L-Serine + Acetyl-CoA <=> O-Acetyl-L-serine + CoA (R00586, EC 2.3.1.30). Catalysed by serine O-acetyltransferase: cysE (IBG28_14825).
Step 2: O-Acetyl-L-serine + Hydrogen sulfide => L-Cysteine. O-Acetyl-L-serine + Hydrogen sulfide <=> L-Cysteine + Acetate (R00897, EC 2.5.1.47). Catalysed by cysteine synthase: cysK (IBG28_11420).

Assimilatory sulfate reduction, sulfate => H2S (module M00176, partly present):
Step 1: Sulfate <=> Adenylyl sulfate. ATP + Sulfate <=> Diphosphate + Adenylyl sulfate (R00529, EC 2.7.7.4). Catalysed by sulfate adenylyltransferase subunit 1: cysN (IBG28_10300); sulfate adenylyltransferase subunit 2: cysD (IBG28_10305).
Step 2: Adenylyl sulfate => 3'-Phosphoadenylyl sulfate. ATP + Adenylyl sulfate <=> ADP + 3'-Phosphoadenylyl sulfate (R00509, EC 2.7.1.25). Catalysed by adenylylsulfate kinase: cysC (IBG28_13335).
Step 3: 3'-Phosphoadenylyl sulfate => Sulfite. Thioredoxin + 3'-Phosphoadenylyl sulfate <=> Thioredoxin disulfide + Sulfite + Adenosine 3',5'-bisphosphate (R02021, EC 1.8.4.8). Catalysed by phosphoadenosine phosphosulfate reductase: IBG28_07130.
Step 4: Sulfite <=> Hydrogen sulfide. Hydrogen sulfide + 3 NADP+ + 3 H2O <=> Sulfite + 3 NADPH + 3 H+ (R00858, EC 1.8.1.2). Catalysed by sulfite reductase (NADPH) hemoprotein beta-component: IBG28_09025, IBG28_18365.

Dimethylsulfoniopropionate (DMSP) degradation, demethylation pathway, DMSP => methanethiol (module M00990, partly present):
Step 1: S,S-Dimethyl-beta-propiothetin => 3-(Methylthio)propanoate. Reaction R10333. No gene is listed for this step.
Step 2: 3-(Methylthio)propanoate => 3-(Methylthio)propanoyl-CoA. Reaction R10820. No gene is listed for this step.
Step 3: 3-(Methylthio)propanoyl-CoA => 3-(Methylthio)acryloyl-CoA. 3-(Methylthio)propanoyl-CoA + Acceptor <=> 3-(Methylthio)acryloyl-CoA + Reduced acceptor (R11130, EC 1.3.99.41). Catalysed by 3-(methylsulfanyl)propanoyl-CoA dehydrogenase: IBG28_06885, IBG28_09840, IBG28_13710.
Step 4: 3-(Methylthio)acryloyl-CoA => Methanethiol + Acetaldehyde. 3-(Methylthio)acryloyl-CoA + 2 H2O <=> Acetaldehyde + Methanethiol + CoA + CO2 (R10936, EC 4.2.1.155). Catalysed by (methylthio)acryloyl-CoA hydratase: IBG28_06875.

Further reactions:
3'-Phosphoadenylyl sulfate => Adenylyl sulfate. 3'-Phosphoadenylyl sulfate + H2O <=> Adenylyl sulfate + Orthophosphate (R00508, EC 3.1.3.7). Catalysed by 3'(2'), 5'-bisphosphate nucleotidase: cysQ (IBG28_00100).
O-Succinyl-L-homoserine + Hydrogen sulfide => Succinate + L-Homocysteine. O-Succinyl-L-homoserine + Hydrogen sulfide <=> L-Homocysteine + Succinate (R01288, EC 2.5.1.48, 2.5.1.-). Catalysed by cystathionine gamma-synthase: IBG28_03995; O-succinylhomoserine sulfhydrylase: IBG28_09570.
Hydrogen sulfide => Polysulfide. n Hydrogen sulfide + n Quinone <=> Polysulfide + n Hydroquinone (R10152, EC 1.8.5.4). Catalysed by sulfide:quinone oxidoreductase: IBG28_16890.
Thiosulfate => Sulfite. Thiosulfate + Cyanide ion <=> Sulfite + Thiocyanate (R01931, EC 2.8.1.1). Catalysed by thiosulfate/3-mercaptopyruvate sulfurtransferase: IBG28_15225; thiosulfate sulfurtransferase: glpE (IBG28_15840).
L-Homoserine => O-Succinyl-L-homoserine. Succinyl-CoA + L-Homoserine <=> CoA + O-Succinyl-L-homoserine (R01777, EC 2.3.1.46). Catalysed by homoserine O-acetyltransferase/O-succinyltransferase: IBG28_20310.

Other genes on the map:
cysP (IBG28_02725): thiosulfate ABC transporter substrate-binding protein CysP [K02048]
cysT (IBG28_02720): sulfate/thiosulfate ABC transporter permease CysT [K02046]
cysW (IBG28_02715): sulfate ABC transporter permease subunit CysW [K02047]
IBG28_02710: TOBE-like domain-containing protein [K02045; EC 7.3.2.3]

Modules complete in this genome:
Cysteine biosynthesis, serine => cysteine (M00021)
